Phospholipid metabolism in Cryobacterium melibiosiphilum

Class: Lipid metabolism. Proteins placed by automatic annotation (unreviewed entries).

Other members. Genes: D6T64_09305 (A0A3A5MF13), pgsA (D6T64_14750, A0A3A5MH98), D6T64_05510 (A0A3A5MXL6)
